Organism: Phallusia mammillata. Proteins placed by automatic annotation (unreviewed entries).

Sub-pathway: dimethylallyl diphosphate from isopentenyl diphosphate
Step 1 of 1: isopentenyl-diphosphate Delta-isomerase (EC 5.3.3.2). Genes: Idi1 (A0A6F9DFM2)
  isopentenyl diphosphate = dimethylallyl diphosphate [RHEA:23284]

Pathway: dimethylallyl diphosphate biosynthesis (isoprenoid biosynthesis) in Phallusia mammillata.
